MapMan bin: Protein translocation > nucleus > nucleocytoplasmic transport > nuclear pore complex (NPC) > transmembrane ring > nucleoporin (NDC1)
Species: Actinidia chinensis
Database: MapMan bin assignment (PLAZA 5.0)
Identifier: 23.5.1.1.4.2
Parent bin: Protein translocation > nucleus > nucleocytoplasmic transport > nuclear pore complex (NPC) > transmembrane ring

Genes assigned to this bin (1):
- Actinidia37370
